Organism: Oryza punctata
Source: OpunctataCyc enzyme list, placed on PMN pathways by enzyme name (computationally predicted pathway/genome database)

Reaction steps:
1. oleoyl-CoA + H2O => H+ + oleate + coenzyme A (EC 3.1.2.2)
   no enzyme is linked to this step in the database
2. oleate + dioxygen + a reduced [NADPH-hemoprotein reductase] => 18-hydroxyoleate + an oxidized [NADPH-hemoprotein reductase] + H2O (EC 1.14.14.80)
   enzyme: oleate 18-hydroxylase, encoded by OPUNC03G04830
3. 18-hydroxyoleate + NADP+ => 18-oxo-oleate + NADPH + H+ (EC 1.1.1)
   enzyme: 18-hydroxyoleate dehydrogenase, encoded by OPUNC08G12550, OPUNC09G06320, OPUNC10G14760, OPUNC02G25530, OPUNC03G01360, OPUNC04G20040
4. 18-oxo-oleate + NADP+ + H2O => α,ω-9Z-octadecenedioate + NADPH + 2 H+ (EC 1.2.1)
   no enzyme is linked to this step in the database
5. a hydroperoxy-fatty-acyl-[lipid] + oleate => 9,10-epoxystearate + a hydroxy-fatty-acyl-[lipid] (EC 1.11.2.3)
   no enzyme is linked to this step in the database
   follows step 1
6. 9,10-epoxystearate + dioxygen + a reduced [NADPH-hemoprotein reductase] => 9,10-epoxy-18-hydroxystearate + H2O + an oxidized [NADPH-hemoprotein reductase] (EC 1.14.14.80)
   no enzyme is linked to this step in the database
7. a hydroperoxy-fatty-acyl-[lipid] + 18-hydroxyoleate => 9,10-epoxy-18-hydroxystearate + a hydroxy-fatty-acyl-[lipid] (EC 1.11.2.3)
   no enzyme is linked to this step in the database
   follows step 2
8. 9,10-epoxy-18-hydroxystearate + H2O => 9,10,18-trihydroxystearate (EC 3.3.2)
   no enzyme is linked to this step in the database
   follows step 6
9. 9,10-epoxystearate + H2O => (9R,10S)-dihydroxystearate (EC 3.3.2)
   no enzyme is linked to this step in the database
   follows step 5
10. (9R,10S)-dihydroxystearate + dioxygen + a reduced [NADPH-hemoprotein reductase] => 9,10,18-trihydroxystearate + H2O + an oxidized [NADPH-hemoprotein reductase] (EC 1.14.14.80)
   no enzyme is linked to this step in the database
11. palmitoyl-CoA + H2O => H+ + palmitate + coenzyme A (EC 3.1.2.2)
   enzyme: palmitoyl-CoA thioesterase, encoded by OPUNC01G38430, OPUNC09G15000, OPUNC04G19060
12. palmitate + dioxygen + a reduced [NADPH-hemoprotein reductase] => 16-hydroxypalmitate + an oxidized [NADPH-hemoprotein reductase] + H2O (EC 1.14.14.80)
   no enzyme is linked to this step in the database
13. 16-hydroxypalmitate + NADP+ => H+ + 16-oxo-palmitate + NADPH (EC 1.1.1)
   enzyme: 16-hydroxypalmitate dehydrogenase, encoded by OPUNC08G12550, OPUNC09G06320, OPUNC10G14760, OPUNC02G25530, OPUNC03G01360, OPUNC04G20040
14. 16-oxo-palmitate + NADP+ + H2O => 2 H+ + hexadecanedioate + NADPH (EC 1.2.1)
   no enzyme is linked to this step in the database
15. 16-hydroxypalmitate + coenzyme A + ATP => 16-hydroxypalmitoyl-CoA + diphosphate + AMP (EC 6.2.1.3)
   no enzyme is linked to this step in the database
   follows step 12
16. 16-hydroxypalmitoyl-CoA + NADPH + dioxygen + H+ => 10,16-dihydroxypalmitoyl-CoA + NADP+ + H2O (EC 1.14.13)
   no enzyme is linked to this step in the database

Genes (10): OPUNC03G04830, OPUNC08G12550, OPUNC09G06320, OPUNC10G14760, OPUNC02G25530, OPUNC03G01360, OPUNC04G20040, OPUNC01G38430, OPUNC09G15000, OPUNC04G19060

The pathway described above is: cutin biosynthesis

Identifier: PWY-321
Synonyms: cutin monomer biosynthesis
Pathway class: Epidermal Structures; Fatty Acid and Lipid Biosynthesis
Evidence in the reference record: experimental
References: PMID 18440267, 11493698, 17868380, 16404574

Summary (from the reference record of this pathway):
Above-ground epidermal surfaces of vascular plants are covered by a lipophilic layer known as the cuticle. The cuticle functions as a barrier to control the movement of gas, water and solute, as well as plant pathogens. Plant cuticles are composed of cutin and cuticular wax. Cutin is a polymer comprised of cutin monomers that are attached to each other by an ester linkage. Cutin monomers include C16 and C18 fatty acids and their derivatives, and glycerol. Among the fatty acid derivatives, ω-hydroxy-, polyhydroxy-, and epoxy-fatty acids are typical cutin monomers. α,ω-dicarboxylic acids are signatures of suberin (see suberin monomers biosynthesis), and are generally found in trace level in cutin. However, they count for more than 50% of cutin monomers in Arabidopsis. Among the enzymes characterized for the pathway, the Arabidopsis CYP86A8 and CYP94C1 both catalyze ω:-hydroxylation of fatty acids. However they displayed distinct substrate specificities. While, CYP86A8 was capable hydroxylate palmitate and stearate, but not expoxy fatty acids[PMID 11493698], CYP94C1 more effectively metabolized the latter[PMID 17868380]. A CYP P450 activity detected in soybean also had preference towards fatty acid epoxides.
